D-Amino acid metabolism - Thalassovita gelatinovora
KEGG pathway tgl00470
Organism: Thalassovita gelatinovora (Prokaryotes > Bacteria > Alphaproteobacteria > Thalassovita)
Genes are placed on KEGG's reference pathway by orthology. The organism may not use every step.
Class: Metabolism > Metabolism of other amino acids

Reactions
* D-Arginine => 5-Guanidino-2-oxopentanoate. D-Arginine + Acceptor + H2O <=> 5-Guanidino-2-oxopentanoate + Ammonia + Reduced acceptor (R11018, EC 1.4.99.6). Catalysed by D-arginine dehydrogenase: HFZ77_08575.
* D-Ornithine <=> 5-Amino-2-oxopentanoic acid. D-Ornithine + 2-Oxo acid <=> 5-Amino-2-oxopentanoic acid + D-Amino acid (R02459, EC 2.6.1.21). Catalysed by D-alanine transaminase: HFZ77_14920.
* D-Arginine <=> 5-Guanidino-2-oxopentanoate. D-Arginine + 2-Oxo acid <=> 5-Guanidino-2-oxopentanoate + D-Amino acid (R02924, EC 2.6.1.21). Catalysed by D-alanine transaminase: HFZ77_14920.
* L-Alanine <=> D-Alanine (R00401, EC 5.1.1.1). Catalysed by alanine racemase: alr (HFZ77_18655).
* D-Alanine <=> Pyruvate. D-Alanine + 2-Oxoglutarate <=> Pyruvate + D-Glutamate (R01148, EC 2.6.1.21). Catalysed by D-alanine transaminase: HFZ77_14920.
* D-Alanine => D-Alanyl-D-alanine. ATP + 2 D-Alanine <=> ADP + Orthophosphate + D-Alanyl-D-alanine (R01150, EC 6.3.2.4). Catalysed by D-alanine-D-alanine ligase: HFZ77_05350.
* D-Alanine <=> Pyruvate. D-Amino acid + Pyruvate <=> 2-Oxo acid + D-Alanine (R01344, EC 2.6.1.21). Catalysed by D-alanine transaminase: HFZ77_14920.
* D-Glutamine => D-Glutamate. D-Glutamine + H2O <=> D-Glutamate + Ammonia (R01579, EC 3.5.1.2). Catalysed by phosphoribosylformylglycinamidine synthase subunit PurQ / glutaminase: purQ (HFZ77_00800).
* D-Glutamate => UDP-N-acetylmuramoyl-L-alanyl-D-glutamate. ATP + UDP-N-acetylmuramoyl-L-alanine + D-Glutamate <=> ADP + Orthophosphate + UDP-N-acetylmuramoyl-L-alanyl-D-glutamate (R02783, EC 6.3.2.9). Catalysed by UDP-N-acetylmuramoylalanine--D-glutamate ligase: HFZ77_18340.
* D-Glutamate => N-Acetyl-D-glutamate. D-Glutamate + Acetyl-CoA <=> N-Acetyl-D-glutamate + CoA (R13096, EC 2.3.1.-). Catalysed by D-glutamate N-acetyltransferase: HFZ77_14910.
* N-Acetyl-D-glutamate <=> N-Acetyl-L-glutamate (R13097, EC 5.1.1.25). Catalysed by L-Ala-D/L-Glu epimerase / N-acetyl-D-glutamate racemase: HFZ77_14915.
* L-Glutamate <=> D-Glutamate (R00260, EC 5.1.1.3). Catalysed by glutamate racemase: murI (HFZ77_02090).
* L-Ornithine <=> D-Ornithine (R00672, EC 5.1.1.12). Catalysed by ornithine racemase: HFZ77_05965.
* D-Phenylalanine => Phenylpyruvate. D-Phenylalanine + H2O + Quinone <=> Phenylpyruvate + Ammonia + Hydroquinone (R01374, EC 1.4.5.1). Catalysed by D-amino-acid dehydrogenase: HFZ77_01075.
* D-Phenylalanine <=> Phenylpyruvate. D-Phenylalanine + 2-Oxoglutarate <=> Phenylpyruvate + D-Glutamate (R01582, EC 2.6.1.21). Catalysed by D-alanine transaminase: HFZ77_14920.
* LL-2,6-Diaminoheptanedioate <=> meso-2,6-Diaminoheptanedioate (R02735, EC 5.1.1.7). Catalysed by diaminopimelate epimerase: HFZ77_10715.
* meso-2,6-Diaminoheptanedioate => L-Lysine. meso-2,6-Diaminoheptanedioate <=> L-Lysine + CO2 (R00451, EC 4.1.1.20). Catalysed by diaminopimelate decarboxylase: lysA (HFZ77_16185).
* D-Lysine => 6-Amino-2-oxohexanoate. D-Lysine + 2-Oxo acid <=> 6-Amino-2-oxohexanoate + D-Amino acid (R02851, EC 2.6.1.21). Catalysed by D-alanine transaminase: HFZ77_14920.
